Ubiquinone biosynthesis in Opisthocomus hoazin

Class: Cofactor biosynthesis. Proteins placed by automatic annotation (unreviewed entries).

Member: 4-hydroxybenzoate polyprenyltransferase (EC 2.5.1.39). Genes: N306_05328 (A0A091VCI3)
  all-trans-decaprenyl diphosphate + 4-hydroxybenzoate = 4-hydroxy-3-(all-trans-decaprenyl)benzoate + diphosphate [RHEA:44564]
  menadiol + (2E,6E,10E)-geranylgeranyl diphosphate = menaquinol-4 + diphosphate [RHEA:74083]
Other members. Genes: N306_06277 (A0A091W4D8), N306_05740 (A0A091XIE5)
